MapMan bin: Coenzyme metabolism > tetrapyrrol biosynthesis > siroheme biosynthesis > uroporphyrinogen III methyltransferase
Species: Trochodendron aralioides
Database: MapMan bin assignment (PLAZA 5.0)
Identifier: 7.12.3.1
Parent bin: Coenzyme metabolism > tetrapyrrol biosynthesis > siroheme biosynthesis

Genes assigned to this bin (2):
- TAR369G0415
- TAR623G0821
